Organism: Faunimonas pinastri. Proteins placed by automatic annotation (unreviewed entries).

Sub-pathway: UDP-N-acetyl-alpha-D-glucosamine from N-acetyl-alpha-D-glucosamine 1-phosphate
Step 1 of 1: UDP-N-acetylglucosamine diphosphorylase (EC 2.7.7.23); glucosamine-1-phosphate N-acetyltransferase (EC 2.3.1.157). Genes: glmU (SAMN05216548_108140, A0A1H9JIM5)
  N-acetyl-alpha-D-glucosamine 1-phosphate + UTP + H(+) = UDP-N-acetyl-alpha-D-glucosamine + diphosphate [RHEA:13509]
  alpha-D-glucosamine 1-phosphate + acetyl-CoA = N-acetyl-alpha-D-glucosamine 1-phosphate + CoA + H(+) [RHEA:13725]

Pathway: UDP-N-acetyl-alpha-D-glucosamine biosynthesis (nucleotide-sugar biosynthesis) in Faunimonas pinastri.
